23S rRNA modification in Paraconexibacter antarcticus 02-257

Genome GCF_024220175.1 (Actinomycetota); 4 of 12 orthologous groups present.

- RlmH, 23S rRNA pseudoU1915 N3-methylase RlmH (COG1576; EC 2.1.1.177): NBH00_RS10555 (WP_254573299.1, 136 aa)
- RlmN, 23S rRNA A2503 and tRNA A37 adenine C2-methylase RlmN (COG0820; EC 2.1.1.192): NBH00_RS17490 (WP_254569879.1, 329 aa)
- RluA, 23S rRNA- or tRNA-specific pseudouridine synthase RluA (COG0564; EC 5.4.99.28;EC 5.4.99.29): NBH00_RS16175 (WP_254569628.1, 306 aa)
- YhaM, 23S rRNA maturation 3'-5' exoribonuclease YhaM (COG3481): NBH00_RS01490 (WP_254571585.1, 195 aa), NBH00_RS23950 (WP_302182765.1, 165 aa), NBH00_RS24295 (WP_254571147.1, 312 aa)
Not found in this genome: RlmE (COG0293), RlmF (COG3129), RlmJ (COG2961), RlmK (COG1092), RlmL (COG0116), RlmM (COG2933), RlhA (COG0826), MrnC (COG1939)
